Organism: Anaerostipes rhamnosivorans. Proteins placed by automatic annotation (unreviewed entries).

Member: preQ1 synthase (EC 1.7.1.13). Genes: queF (AR1Y2_2974, A0A4P8IF45)
  7-aminomethyl-7-carbaguanine + 2 NADP(+) = 7-cyano-7-carbaguanine + 2 NADPH + 3 H(+) [RHEA:13409]
Member: tRNA-guanosine(34) preQ1 transglycosylase (EC 2.4.2.29). Genes: tgt (AR1Y2_0914, A0A4P8IA30)
  7-aminomethyl-7-carbaguanine + guanosine(34) in tRNA = 7-aminomethyl-7-carbaguanosine(34) in tRNA + guanine [RHEA:24104]
Member: S-adenosylmethionine:tRNA ribosyltransferase-isomerase (EC 2.4.99.17). Genes: queA (AR1Y2_1268, A0A4P8IAQ5)
  7-aminomethyl-7-carbaguanosine(34) in tRNA + S-adenosyl-L-methionine = epoxyqueuosine(34) in tRNA + adenine + L-methionine + 2 H(+) [RHEA:32155]
Member: epoxyqueuosine reductase (EC 1.17.99.6). Genes: queH (AR1Y2_2645, A0A4P8ILQ1)
  epoxyqueuosine(34) in tRNA + AH2 = queuosine(34) in tRNA + A + H2O [RHEA:32159]

Pathway: tRNA-queuosine biosynthesis (trna modification) in Anaerostipes rhamnosivorans.
